glutaminyl-tRNAgln biosynthesis via transamidation

Organism: Drosophila melanogaster
Source: FlyCyc (gene list; steps from MetaCyc) (computationally predicted pathway/genome database)

Identifier: PWY-5921
Pathway class: Aminoacyl-tRNA Charging
Linked pathways: L-glutamate -> L-glutamate Biosynthesis
Expected taxonomic range: Eukaryota; Bacteria; Archaea

Reactions in order:
1. a tRNAGln + L-glutamate + ATP => an L-glutamyl-[tRNAGln] + AMP + diphosphate (EC 6.1.1.24; RXN-9386)
2. ATP + an L-glutamyl-[tRNAGln] => a 5-phosphooxy-L-glutamyl-[tRNAGln] + ADP (RXN-20082)
3. L-glutamine + H2O => L-glutamate + ammonia + H+ (EC 3.5.1.38, 3.5.1.2; GLUTAMIN-RXN)
4. a 5-phosphooxy-L-glutamyl-[tRNAGln] + ammonium => an L-glutaminyl-[tRNAGln] + phosphate + H+ (RXN-20083)
   follows step 2

Genes (2): gatA-RA, GatA
